Alanine and aspartate metabolism in Prevotella denticola CRIS 18C A
Subsystem of AGORA2 Prevotella denticola CRIS 18C A, a genome-scale metabolic model of Prevotella denticola CRIS 18C A, version 2.01. It holds 9 reactions and 13 genes.
Reactions are grouped by the subsystem they have in other AGORA2 strains.

reaction | equation | compartment | EC | gene rule | PMID
2-oxosuccinamate amidohydrolase | 2-Oxosuccinamate + Water <=> Ammonium + Oxaloacetate | cytoplasm | - | HMPREF9303_RS10655 | -
Aspartate Transaminase | 2-Oxoglutarate + L-aspartate <=> L-glutamate + Oxaloacetate | cytoplasm | 2.6.1.1 | 944557.3.1364.peg or 944557.3.205.peg or 944557.3.2230.peg or 944557.3.880.peg | -
Alanine Racemase | L-alanine <=> D-alanine | cytoplasm | 5.1.1.1 | 944557.3.1816.peg | -
D-alanine--D-alanine ligase (EC 6.3.2.4) | 2 D-alanine + ATP => ADP + D-Alanyl-D-alanine + proton + hydrogenphosphate | cytoplasm | 6.3.2.4 | - | -
Argininosuccinate Lyase | N(omega)-(L-Arginino)succinate <=> L-arginine + Fumarate | cytoplasm | 4.3.2.1 | 944557.3.39_25.peg | -
N-Acetyl-L-Aspartate Amidohydrolase | N-acetyl-L-aspartate(2-) + Water => Acetate + L-aspartate | cytoplasm | 3.5.1.15 | HMPREF9303_RS10500 | -
asparagine synthetase | L-aspartate + ATP + Ammonium => AMP + L-asparagine + proton + Diphosphate | cytoplasm | 6.3.1.1 | 944557.3.2138.peg | -
L-Asparagine Amidohydrolase / Cyanoamino Acid Metabolism / Nitrogen Metabolism Ec:3.5.1.1 Ec:3.5.1.38 | L-asparagine + Water => L-aspartate + Ammonium | cytoplasm | 3.5.1.38 | 944557.3.1193_15.peg or 944557.3.2347_15.peg | -
L-aspartase | L-aspartate => Fumarate + Ammonium | cytoplasm | 4.3.1.1 | aspA [WP_004353205.1] or HMPREF9303_RS05745 | -

Genes: HMPREF9303_RS10655, 944557.3.1816.peg, 944557.3.39_25.peg, 944557.3.2138.peg, aspA, HMPREF9303_RS05745, 944557.3.1364.peg, 944557.3.205.peg, 944557.3.2230.peg, 944557.3.880.peg, HMPREF9303_RS10500, 944557.3.1193_15.peg, 944557.3.2347_15.peg